Organism: Subtercola boreus. Proteins placed by automatic annotation (unreviewed entries).

Sub-pathway: 1,4-dihydroxy-2-naphthoate from chorismate
Step 2 of 7: 2-succinyl-5-enolpyruvyl-6-hydroxy-3-cyclohexene-1-carboxylic-acid synthase (EC 2.2.1.9). Genes: menD (B7R54_01645, A0A3E0VE98)
  isochorismate + 2-oxoglutarate + H(+) = 5-enolpyruvoyl-6-hydroxy-2-succinyl-cyclohex-3-ene-1-carboxylate + CO2 [RHEA:25593]
Step 4 of 7: o-succinylbenzoate synthase (EC 4.2.1.113). Genes: menC (B7R54_01620, A0A3E0VGQ4)
  (1R,6R)-6-hydroxy-2-succinyl-cyclohexa-2,4-diene-1-carboxylate = 2-succinylbenzoate + H2O [RHEA:10196]
Step 6 of 7: 1,4-dihydroxy-2-naphthoyl-CoA synthase (EC 4.1.3.36). Genes: menB (B7R54_15530, A0A3E0VKP2), menB (B7R54_15815, A0A3E0VLI4)
  2-succinylbenzoyl-CoA + H(+) = 1,4-dihydroxy-2-naphthoyl-CoA + H2O [RHEA:26562]

Pathway: 1,4-dihydroxy-2-naphthoate biosynthesis (quinol/quinone metabolism) in Subtercola boreus.
